A KEGG organism pathway
Organism: Candidatus Methylospira mobilis (Prokaryotes > Bacteria > other Gammaproteobacteria > Methylospira)
Projected from a reference pathway through KEGG orthologs, so not all of it need apply to this organism.

## Reactions
* L-4-Hydroxyphenylglycine + L-Arginine + L-Serine => Nocardicin G. 5 ATP + 3 L-4-Hydroxyphenylglycine + L-Arginine + L-Serine + H2O <=> 5 AMP + 5 Diphosphate + Nocardicin G + L-4-Hydroxyphenylglycyl-L-arginine (R10880). Catalysed by MbtH protein: F6R98_19265, F6R98_00860.
* L-Aspartate => 4-Phospho-L-aspartate. ATP + L-Aspartate <=> ADP + 4-Phospho-L-aspartate (R00480, EC 2.7.2.4). Catalysed by aspartate kinase: F6R98_18400.
* Sulfate => Adenylyl sulfate. ATP + Sulfate <=> Diphosphate + Adenylyl sulfate (R00529, EC 2.7.7.4). Catalysed by bifunctional enzyme CysN/CysC: cysN (F6R98_15150); sulfate adenylyltransferase subunit 1: cysN (F6R98_17600); sulfate adenylyltransferase subunit 2: cysD (F6R98_17595), cysD (F6R98_15155).
* Pyruvate + L-Aspartate 4-semialdehyde => (2S,4S)-4-Hydroxy-2,3,4,5-tetrahydrodipicolinate. L-Aspartate 4-semialdehyde + Pyruvate <=> (2S,4S)-4-Hydroxy-2,3,4,5-tetrahydrodipicolinate + H2O (R10147, EC 4.3.3.7). Catalysed by 4-hydroxy-tetrahydrodipicolinate synthase: F6R98_16555.
* (2S,4S)-4-Hydroxy-2,3,4,5-tetrahydrodipicolinate => 2,3,4,5-Tetrahydrodipicolinate. 2,3,4,5-Tetrahydrodipicolinate + NAD+ + H2O <=> (2S,4S)-4-Hydroxy-2,3,4,5-tetrahydrodipicolinate + NADH + H+ (R04198, EC 1.17.1.8). Catalysed by 4-hydroxy-tetrahydrodipicolinate reductase: dapB (F6R98_08230).
* (2S,4S)-4-Hydroxy-2,3,4,5-tetrahydrodipicolinate => 2,3,4,5-Tetrahydrodipicolinate. 2,3,4,5-Tetrahydrodipicolinate + NADP+ + H2O <=> (2S,4S)-4-Hydroxy-2,3,4,5-tetrahydrodipicolinate + NADPH + H+ (R04199, EC 1.17.1.8). Catalysed by 4-hydroxy-tetrahydrodipicolinate reductase: dapB.

## Other genes on the map
* F6R98_12435: aspartate-semialdehyde dehydrogenase [K00133; EC 1.2.1.11]

Name of this pathway: Monobactam biosynthesis - Candidatus Methylospira mobilis
KEGG pathway mmob00261
Class: Metabolism > Biosynthesis of other secondary metabolites
